MapMan bin: Protein translocation > nucleus > nucleocytoplasmic transport > cargo receptor activities > import karyopherin (IMB3)
Species: Salvia bowleyana
Database: MapMan bin assignment (PLAZA 5.0)
Identifier: 23.5.1.2.4
Parent bin: Protein translocation > nucleus > nucleocytoplasmic transport > cargo receptor activities

Genes assigned to this bin (2):
- SalBow2G2087
- SalBow3G1351
